# Amino acid metabolism > biosynthesis > aspartate family > aspartate-derived amino acids > lysine > hydroxy-tetrahydrodihydrodipicolinate reductase

Organism: Brassica oleracea
Source: MapMan bin assignment (PLAZA 5.0)

Genes assigned to this bin (2):
- BolC3t15285H
- BolC4t28586H

Identifier: 4.1.2.2.3.2
Parent bin: Amino acid metabolism > biosynthesis > aspartate family > aspartate-derived amino acids > lysine
